# Benzoate degradation - Flavobacterium ammonificans
KEGG pathway fao00362
Organism: Flavobacterium ammonificans (Prokaryotes > Bacteria > Bacteroidota > Flavobacterium)
The steps and any description are KEGG's general ones. This genome's genes are matched to them by orthology.
Class: Metabolism > Xenobiotics biodegradation and metabolism

Reactions:
- Cyclohexane-1-carboxylate => trans-4-Hydroxycyclohexanecarboxylate. Cyclohexane-1-carboxylate + 2 Reduced ferredoxin + Oxygen + 2 H+ <=> trans-4-Hydroxycyclohexanecarboxylate + 2 Oxidized ferredoxin + H2O (R13327, EC 1.14.15.40). Catalysed by ferredoxin, 2Fe-2S: SHINM13_08030.
- 3-Oxoadipyl-CoA => Succinyl-CoA + Acetyl-CoA. Succinyl-CoA + Acetyl-CoA <=> CoA + 3-Oxoadipyl-CoA (R00829, EC 2.3.1.16). Catalysed by acetyl-CoA acyltransferase: SHINM13_13440.
- 3-Hydroxypimeloyl-CoA => 3-Oxopimeloyl-CoA. 3-Hydroxypimeloyl-CoA + NAD+ <=> 3-Oxopimeloyl-CoA + NADH + H+ (R05305, EC 1.1.1.35). Catalysed by 3-hydroxyacyl-CoA dehydrogenase: SHINM13_13450.
- 3-Oxopimeloyl-CoA => Glutaryl-CoA. 3-Oxopimeloyl-CoA + CoA <=> Glutaryl-CoA + Acetyl-CoA (R05586, EC 2.3.1.16). Catalysed by acetyl-CoA acyltransferase: SHINM13_13440.
- Glutaryl-CoA => Crotonoyl-CoA. Glutaryl-CoA + Electron-transferring flavoprotein <=> Crotonoyl-CoA + Reduced electron-transferring flavoprotein + CO2 (R02488, EC 1.3.8.6). Catalysed by glutaryl-CoA dehydrogenase: gcdH (SHINM13_08050).
- (S)-3-Hydroxybutanoyl-CoA => Acetoacetyl-CoA. (S)-3-Hydroxybutanoyl-CoA + NADP+ <=> Acetoacetyl-CoA + NADPH + H+ (R01976, EC 1.1.1.157). Catalysed by 3-hydroxybutyryl-CoA dehydrogenase: SHINM13_13850.
- Acetoacetyl-CoA => Acetyl-CoA. 2 Acetyl-CoA <=> CoA + Acetoacetyl-CoA (R00238, EC 2.3.1.16, 2.3.1.9). Catalysed by acetyl-CoA C-acetyltransferase: SHINM13_18000; acetyl-CoA acyltransferase: SHINM13_13440.
